Biotin metabolism - Nitrosomonas europaea
KEGG pathway neu00780
Organism: Nitrosomonas europaea (Prokaryotes > Bacteria > Betaproteobacteria > Nitrosomonas)
Derived from the reference map by orthology, which does not show that the pathway is active here.
Class: Metabolism > Metabolism of cofactors and vitamins

Biotin (vitamin H or vitamin B7) is the essential cofactor of biotin-dependent carboxylases, such as pyruvate carboxylase and acetyl-CoA carboxylase. Mammals cannot synthesize biotin, while in bacteria, fungi, and plants it is synthesized from pimelate thioester through different pathways. In E. coli and many organisms, pimelate thioester is derived from malonyl-ACP. The pathway starts with the methylation to malonyl-ACP methyl ester, followed by the fatty acid chain elongation cycle to form pimeloyl-ACP methyl ester, which is then demethylated to form pimeloyl-ACP. Pimeloyl-ACP is converted to biotin through the final four steps in the biotin bicyclic ring assembly, which are conserved among biotin-producing organisms. In B. subtilis, biotin is derived from pimeloyl-ACP formed by oxidative cleavage of long-chain acyl-ACPs. Some bacteria synthesize biotin from pimeloyl-CoA derived from pimelate. Biotin is covalently attached to biotin-dependent carboxylase by biotin protein ligase, also known as holocarboxylase synthase in mammals, to form an active holocarboxylase. After degradation of the biotinylated carboxylase into biocytin, it is further degraded by biotinidase to release free biotin, which is recycled in holocarboxylase synthesis. Biotin is catabolized by beta-oxidation of the valeric acid side chain or oxidation of sulfur in the heterocyclic ring.

## Pimeloyl-ACP biosynthesis, BioC-BioH pathway, malonyl-ACP => pimeloyl-ACP (module M00572, complete in this genome)
(1) Malonyl-[acyl-carrier protein] => Malonyl-[acp] methyl ester. S-Adenosyl-L-methionine + Malonyl-[acyl-carrier protein] <=> S-Adenosyl-L-homocysteine + Malonyl-[acp] methyl ester (R09543, EC 2.1.1.197). Catalysed by malonyl-CoA O-methyltransferase: bioC (NE2297).
(2) Malonyl-[acp] methyl ester => 3-Ketoglutaryl-[acp] methyl ester. Malonyl-[acp] methyl ester + Malonyl-[acyl-carrier protein] <=> 3-Ketoglutaryl-[acp] methyl ester + CO2 + Acyl-carrier protein (R10115, EC 2.3.1.179). Catalysed by 3-oxoacyl-[acyl-carrier-protein] synthase II: fabF1 (NE1650).
(3) 3-Ketoglutaryl-[acp] methyl ester => 3-Hydroxyglutaryl-[acp] methyl ester. 3-Ketoglutaryl-[acp] methyl ester + NADPH + H+ <=> 3-Hydroxyglutaryl-[acp] methyl ester + NADP+ (R10116, EC 1.1.1.100). Catalysed by 3-oxoacyl-[acyl-carrier protein] reductase: fabG1 (NE1648).
(4) 3-Hydroxyglutaryl-[acp] methyl ester => Enoylglutaryl-[acp] methyl ester. 3-Hydroxyglutaryl-[acp] methyl ester <=> Enoylglutaryl-[acp] methyl ester + H2O (R10117, EC 4.2.1.59). Catalysed by 3-hydroxyacyl-[acyl-carrier-protein] dehydratase: fabZ (NE1708).
(5) Enoylglutaryl-[acp] methyl ester => Glutaryl-[acp] methyl ester. Enoylglutaryl-[acp] methyl ester + NADPH + H+ <=> Glutaryl-[acp] methyl ester + NADP+ (R10118, EC 1.3.1.10). Catalysed by enoyl-[acyl-carrier protein] reductase I: NE2205.
(6) Glutaryl-[acp] methyl ester => 3-Ketopimeloyl-[acp] methyl ester. Glutaryl-[acp] methyl ester + Malonyl-[acyl-carrier protein] <=> 3-Ketopimeloyl-[acp] methyl ester + CO2 + Acyl-carrier protein (R10119, EC 2.3.1.179). Catalysed by 3-oxoacyl-[acyl-carrier-protein] synthase II: fabF1.
(7) 3-Ketopimeloyl-[acp] methyl ester => 3-Hydroxypimeloyl-[acp] methyl ester. 3-Ketopimeloyl-[acp] methyl ester + NADPH + H+ <=> 3-Hydroxypimeloyl-[acp] methyl ester + NADP+ (R10120, EC 1.1.1.100). Catalysed by 3-oxoacyl-[acyl-carrier protein] reductase: fabG1.
(8) 3-Hydroxypimeloyl-[acp] methyl ester => Enoylpimeloyl-[acp] methyl ester. 3-Hydroxypimeloyl-[acp] methyl ester <=> Enoylpimeloyl-[acp] methyl ester + H2O (R10121, EC 4.2.1.59). Catalysed by 3-hydroxyacyl-[acyl-carrier-protein] dehydratase: fabZ.
(9) Enoylpimeloyl-[acp] methyl ester => Pimeloyl-[acyl-carrier protein] methyl ester. Enoylpimeloyl-[acp] methyl ester + NADPH + H+ <=> Pimeloyl-[acyl-carrier protein] methyl ester + NADP+ (R10122, EC 1.3.1.10). Catalysed by enoyl-[acyl-carrier protein] reductase I: NE2205.
(10) Pimeloyl-[acyl-carrier protein] methyl ester => Pimeloyl-[acyl-carrier protein]. Pimeloyl-[acyl-carrier protein] methyl ester + H2O <=> Pimeloyl-[acyl-carrier protein] + Methanol (R09725, EC 3.1.1.85). Catalysed by pimeloyl-[acyl-carrier protein] methyl ester esterase: bioH (NE2298).

## Biotin biosynthesis, pimeloyl-ACP/CoA => biotin (module M00123, complete in this genome)
(1) Pimeloyl-[acyl-carrier protein] => 8-Amino-7-oxononanoate. Pimeloyl-[acyl-carrier protein] + L-Alanine <=> 8-Amino-7-oxononanoate + Acyl-carrier protein + CO2 (R10124, EC 2.3.1.47). Catalysed by 8-amino-7-oxononanoate synthase: bioF (NE2299), NE1655, rkpG (NE1388).
(2) New starting compound: Pimeloyl-CoA => 8-Amino-7-oxononanoate. Pimeloyl-CoA + L-Alanine <=> 8-Amino-7-oxononanoate + CoA + CO2 (R03210, EC 2.3.1.47). Catalysed by 8-amino-7-oxononanoate synthase: bioF, NE1655, rkpG.
(3) 8-Amino-7-oxononanoate => 7,8-Diaminononanoate. S-Adenosyl-L-methionine + 8-Amino-7-oxononanoate <=> S-Adenosyl-4-methylthio-2-oxobutanoate + 7,8-Diaminononanoate (R03231, EC 2.6.1.62). Catalysed by adenosylmethionine---8-amino-7-oxononanoate aminotransferase: bioA (NE0026).
(4) 7,8-Diaminononanoate => Dethiobiotin. ATP + 7,8-Diaminononanoate + CO2 <=> ADP + Orthophosphate + Dethiobiotin (R03182, EC 6.3.3.3). Catalysed by dethiobiotin synthetase: bioD (NE2296).
(5) Dethiobiotin => Biotin. Dethiobiotin + Sulfur donor + 2 S-Adenosyl-L-methionine + 2 e- + 2 H+ <=> Biotin + 2 L-Methionine + 2 5'-Deoxyadenosine (R01078, EC 2.8.1.6). Catalysed by biotin synthase: bioB (NE2300).

## Further reactions
- 8-Amino-7-(carboxyamino)nonanoate => Dethiobiotin. 8-Amino-7-(carboxyamino)nonanoate + ATP <=> Dethiobiotin + ADP + Orthophosphate (R12934, EC 6.3.3.3). Catalysed by dethiobiotin synthetase: bioD.
- Biotin => Biotinyl-5'-AMP. ATP + Biotin <=> Diphosphate + Biotinyl-5'-AMP (R01074, EC 6.3.4.15). Catalysed by BirA family transcriptional regulator, biotin operon repressor / biotin---[acetyl-CoA-carboxylase] ligase: birA (NE2460).
- Biotinyl-5'-AMP => Holo-[carboxylase]. Biotinyl-5'-AMP + Apo-[carboxylase] <=> AMP + Holo-[carboxylase] (R05145, EC 6.3.4.15). Catalysed by BirA family transcriptional regulator, biotin operon repressor / biotin---[acetyl-CoA-carboxylase] ligase: birA.

## Modules complete in this genome
- Biotin biosynthesis, pimeloyl-ACP/CoA => biotin (M00123)
- Pimeloyl-ACP biosynthesis, BioC-BioH pathway, malonyl-ACP => pimeloyl-ACP (M00572)
